Amino acid catabolism

Organism: Fraxinus excelsior (European ash)
Source: Plant Reactome R-FEX-5655124; GO: amino acid catabolic process (GO:0009063)

Inferred computationally, by protein orthology, from the curated rice pathway; names of forms and residue numbers follow that pathway's proteins.

Parent pathway: Amino acid metabolism
Contains the pathways:
- Asparagine degradation I
- Glutamate degradation
- Lysine degradation I
- Lysine degradation II
- Phenylalanine degradation III
- Threonine degradation
- tyrosine degradation I
- Proline degradation
- Valine degradation
- Cysteine degradation

Participating genes (sub-pathways included) (68): FRAEX38873_v2_000004620, FRAEX38873_v2_000007780, FRAEX38873_v2_000009360, FRAEX38873_v2_000033130, FRAEX38873_v2_000038290, FRAEX38873_v2_000047000, FRAEX38873_v2_000050710, FRAEX38873_v2_000053890, FRAEX38873_v2_000057680, FRAEX38873_v2_000067700, FRAEX38873_v2_000068710, FRAEX38873_v2_000071030, FRAEX38873_v2_000073950, FRAEX38873_v2_000081840, FRAEX38873_v2_000087580, FRAEX38873_v2_000090350, FRAEX38873_v2_000098480, FRAEX38873_v2_000102080, FRAEX38873_v2_000113350, FRAEX38873_v2_000113560, FRAEX38873_v2_000116670, FRAEX38873_v2_000116690, FRAEX38873_v2_000118020, FRAEX38873_v2_000121180, FRAEX38873_v2_000124020, FRAEX38873_v2_000130870, FRAEX38873_v2_000147650, FRAEX38873_v2_000155600, FRAEX38873_v2_000159220, FRAEX38873_v2_000162890, FRAEX38873_v2_000163060, FRAEX38873_v2_000165560, FRAEX38873_v2_000166150, FRAEX38873_v2_000166930, FRAEX38873_v2_000167160, FRAEX38873_v2_000173460, FRAEX38873_v2_000177780, FRAEX38873_v2_000193820, FRAEX38873_v2_000211800, FRAEX38873_v2_000214120, FRAEX38873_v2_000218340, FRAEX38873_v2_000229830, FRAEX38873_v2_000232680, FRAEX38873_v2_000233260, FRAEX38873_v2_000233430, FRAEX38873_v2_000245690, FRAEX38873_v2_000247890, FRAEX38873_v2_000252700, FRAEX38873_v2_000256960, FRAEX38873_v2_000259600, FRAEX38873_v2_000270230, FRAEX38873_v2_000271310, FRAEX38873_v2_000275770, FRAEX38873_v2_000277020, FRAEX38873_v2_000284660, FRAEX38873_v2_000298960, FRAEX38873_v2_000299000, FRAEX38873_v2_000308020, FRAEX38873_v2_000314920, FRAEX38873_v2_000324920, FRAEX38873_v2_000325640, FRAEX38873_v2_000334850, FRAEX38873_v2_000364000, FRAEX38873_v2_000370120, FRAEX38873_v2_000375500, FRAEX38873_v2_000380580, FRAEX38873_v2_000383240, FRAEX38873_v2_000386640